Organism: Setaria viridis
Source: MapMan bin assignment (PLAZA 5.0)

Genes assigned to this bin (1):
- LOC117858154 (nuclear pore complex protein NUP85)

MapMan bin: Protein translocation > nucleus > nucleocytoplasmic transport > nuclear pore complex (NPC) > outer ring > scaffold nucleoporin (NUP75/85)
Identifier: 23.5.1.1.1.5
Parent bin: Protein translocation > nucleus > nucleocytoplasmic transport > nuclear pore complex (NPC) > outer ring
